Organism: Lupinus albus
Source: MapMan bin assignment (PLAZA 5.0)

Genes assigned to this bin (2):
- Lalb_Chr05g0219651
- Lalb_Chr09g0328701

MapMan bin: RNA biosynthesis > DNA-dependent RNA polymerase (Pol) complexes > Pol I-V shared regulatory components > subunit 3
Identifier: 15.1.6.1
Parent bin: RNA biosynthesis > DNA-dependent RNA polymerase (Pol) complexes > Pol I-V shared regulatory components
